# Lipid metabolism > lipid degradation > sphingolipid degradation > ceramidase activities > alkaline ceramidase (ACER)

Organism: Zea mays
Source: MapMan bin assignment (PLAZA 5.0)

Genes assigned to this bin (2):
- LOC100273078 (Alkaline phytoceramidase (aPHC))
- LOC100273412 (Alkaline phytoceramidase (aPHC))

Identifier: 5.7.5.2.2
Parent bin: Lipid metabolism > lipid degradation > sphingolipid degradation > ceramidase activities
